Peptidoglycan biosynthesis in unclassified Sutterellaceae (metagenomic species pangenome msp_1152)
Subsystem of Gut microbiome atlas model msp_1152, a genome-scale metabolic model of unclassified Sutterellaceae (metagenomic species pangenome msp_1152). It holds 8 reactions.
The model file names no subsystems; reactions are grouped by the subsystem or pathway that their identifiers have in BiGG, VMH, KEGG or MetaCyc, so a group may be only a fragment of its pathway.

1. UDP-N-acetylmuramoyl-L-alanyl-D-glutamyl-L-lysine:alanyl-D-alanine, EC 6.3.2.10
   ATP + Ala-Ala + UDP-N-acetylmuramoyl-L-alanyl-D-glutamyl-L-lysine → ADP + Phosphate + H+ + UDP-N-acetylmuramoyl-L-alanyl-D-glutamyl-L-lysyl-D-alanyl-D-alanine  (cytosol)

2. UDP-N-acetylmuramoyl-L-alanyl-D-glutamyl-L-lysine:alanyl-D-alanine, EC 6.3.2.10
   ATP + Ala-Ala + UDP-N-acetylmuramoyl-L-alanyl-gamma-D-glutamyl-L-lysine → ADP + Phosphate + H+ + UDPMurAc(oyl-L-Ala-D-gamma-Glu-L-Lys-D-Ala-D-Ala)  (cytosol)

3. UDPMurAc(oyl-L-Ala-D-gamma-Glu-L-Lys-D-Ala-D-Ala):undecaprenyl-, EC 2.7.8.13
   Undecaprenylphosphate + UDPMurAc(oyl-L-Ala-D-gamma-Glu-L-Lys-D-Ala-D-Ala) ⇌ UMP + MurAc(oyl-L-Ala-D-gamma-Glu-L-Lys-D-Ala-D-Ala)-diphospho- undecaprenol  (cytosol)

4. UDPMurAc(oyl-L-Ala-D-gamma-Glu-L-Lys-D-Ala-D-Ala):undecaprenyl-, EC 2.7.8.13
   Undecaprenylphosphate + UDP-N-acetylmuramoyl-L-alanyl-D-glutamyl-6-carboxy-L-lysyl-D-alanyl- D-alanine ⇌ UMP + Undecaprenyl-diphospho-N-acetylmuramoyl-L-alanyl-D-glutamyl-meso-2-6-diaminopimeloyl-D-alanyl-D-alanine  (cytosol)

5. UDP-N-acetylglucosamine-N-acetylmuramyl-(pentapeptide)pyrophosphoryl-undecaprenol N-acetylglucosamine transferase, EC 2.4.1.227
   UDP-N-acetylglucosamine + Undecaprenyl-diphospho-N-acetylmuramoyl-L-alanyl-D-glutamyl-meso-2-6-diaminopimeloyl-D-alanyl-D-alanine ⇌ UDP + Undecaprenyl-diphospho-N-acetylmuramoyl--N-acetylglucosamine-L-ala-D-glu-meso-2-6-diaminopimeloyl-D-ala-D-ala  (cytosol)

6. UDP-N-acetylglucosamine-N-acetylmuramyl-(pentapeptide)pyrophosphoryl-undecaprenol N-acetylglucosamine transferase, EC 2.4.1.227
   UDP-N-acetylglucosamine + MurAc(oyl-L-Ala-D-gamma-Glu-L-Lys-D-Ala-D-Ala)-diphospho- undecaprenol ⇌ UDP + Undecaprenyl-diphospho-N-acetylmuramoyl-(N-acetylglucosamine)-L-alanyl-gamma-D-glutamyl-L-lysyl-D-alanyl-D-alanine  (cytosol)

7. Undecaprenyl-diphospho-N-acetylmuramoyl-(N-acetylglucosamine)-, EC 6.3.1.2
   ATP + NH3 + Undecaprenyl-diphospho-N-acetylmuramoyl-(N-acetylglucosamine)-L-alanyl-gamma-D-glutamyl-L-lysyl-D-alanyl-D-alanine → ADP + Phosphate + H+ + Undecaprenyl-diphospho-N-acetylmuramoyl-(N-acetylglucosamine)-L-alanyl-D-isoglutaminyl-L-lysyl-D-alanyl-D-alanine  (cytosol)

8. Undecaprenyl-diphosphate phosphohydrolase, EC 3.6.1.27
   H2O + Bactoprenyl diphosphate → Phosphate + H+ + Undecaprenylphosphate  (cytosol)